RPS19
Organism: Canis lupus familiaris

Receptors in cell-cell communication lists:
1. C5AR1 (C5a anaphylatoxin chemotactic receptor 1): listed by ConnectomeDB2025; inferred from the human pair; PMID 11733378